Protein modification > phosphorylation > protein aspartate phosphatase superfamily > FCP phosphatase families
Elaeis guineensis, MapMan bin assignment (PLAZA 5.0)

Identifier: 18.4.26.1
Parent bin: Protein modification > phosphorylation > protein aspartate phosphatase superfamily
Child terms with annotated genes: Protein modification > phosphorylation > protein aspartate phosphatase superfamily > FCP phosphatase families > subcluster B phosphatase (4); Protein modification > phosphorylation > protein aspartate phosphatase superfamily > FCP phosphatase families > subcluster D phosphatase (1); Protein modification > phosphorylation > protein aspartate phosphatase superfamily > FCP phosphatase families > subcluster E phosphatase (2); Protein modification > phosphorylation > protein aspartate phosphatase superfamily > FCP phosphatase families > subcluster G phosphatase (1); Protein modification > phosphorylation > protein aspartate phosphatase superfamily > FCP phosphatase families > subcluster H/CPL1-2 phosphatase (3); Protein modification > phosphorylation > protein aspartate phosphatase superfamily > FCP phosphatase families > subcluster H/CPL3-4 phosphatase (2); Protein modification > phosphorylation > protein aspartate phosphatase superfamily > FCP phosphatase families > subcluster I phosphatase (2); Protein modification > phosphorylation > protein aspartate phosphatase superfamily > FCP phosphatase families > subcluster J phosphatase (1)

Protein modification > phosphorylation > protein aspartate phosphatase superfamily > FCP phosphatase families > subcluster B phosphatase (4):
- p5.00_sc00008_p0324
- p5.00_sc00078_p0010
- p5.00_sc00001_p0555
- p5.00_sc00167_p0062

Protein modification > phosphorylation > protein aspartate phosphatase superfamily > FCP phosphatase families > subcluster D phosphatase (1):
- p5.00_sc00001_p0187

Protein modification > phosphorylation > protein aspartate phosphatase superfamily > FCP phosphatase families > subcluster E phosphatase (2):
p5.00_sc00003_p0180, p5.00_sc00121_p0043

Protein modification > phosphorylation > protein aspartate phosphatase superfamily > FCP phosphatase families > subcluster G phosphatase (1):
p5.00_sc00238_p0006

Protein modification > phosphorylation > protein aspartate phosphatase superfamily > FCP phosphatase families > subcluster H/CPL1-2 phosphatase (3):
- p5.00_sc00316_p0005
- p5.00_sc00084_p0020
- p5.00_sc00153_p0014

Protein modification > phosphorylation > protein aspartate phosphatase superfamily > FCP phosphatase families > subcluster H/CPL3-4 phosphatase (2):
p5.00_sc00087_p0004, p5.00_sc00057_p0062

Protein modification > phosphorylation > protein aspartate phosphatase superfamily > FCP phosphatase families > subcluster I phosphatase (2):
- p5.00_sc00113_p0050
- p5.00_sc00095_p0008

Protein modification > phosphorylation > protein aspartate phosphatase superfamily > FCP phosphatase families > subcluster J phosphatase (1):
p5.00_sc00051_p0030
